One subsystem of EMBL GEMs Desulfosporosinus lacus DSM 15449, a genome-scale metabolic model of Desulfosporosinus lacus DSM 15449: 13 reactions and 14 genes.
The model file names no subsystems; reactions are grouped by the subsystem or pathway that their identifiers have in BiGG, VMH, KEGG or MetaCyc, so a group may be only a fragment of its pathway.

- L-Alanine + H2O + NAD+ -> H+ + NADH + Ammonium + Pyruvate in the cytosol. L-alanine dehydrogenase (EC 1.4.1.1), encoded by WP_073030295.1 or WP_073030553.1.
- Acetyl-CoA + H2O + Pyruvate -> CoA + H+ + Citramalate in the cytosol. Citramalate synthase, encoded by WP_073028037.1.
- Citramalate <-> H2O + Citraconate in the cytosol. Citramalate dehydratase, encoded by WP_073029560.1 and WP_073029561.1.
- H2O + Citraconate <-> D-erythro-3-Methylmalate in the cytosol. 3-methylmalate hydratase (EC 4.2.1.35), encoded by WP_073029560.1 and WP_073029561.1.
- NAD+ + D-erythro-3-Methylmalate -> H+ + NADH + 2-methyl-3-oxosuccinate in the cytosol. 3-methylmalate dehydrogenase (EC 1.1.1), encoded by WP_073031927.1.
- H+ + 2-methyl-3-oxosuccinate -> 2-Oxobutanoate + CO2 in the cytosol. 2-methyl-3-oxosuccinate decarboxylation (EC 4.1.1.3), spontaneous (no gene).
- L-Aspartate 4-semialdehyde + H+ + NADPH + Putrescine -> H2O + NADP+ + Carboxyspermidine in the cytosol. Carboxyspermidine dehydrogenase (EC 1.5.1.43), encoded by WP_073030057.1.
- H+ + Carboxyspermidine -> CO2 + Spermidine in the cytosol. Carboxynorspermidine decarboxylase (EC 4.1.1.96), encoded by WP_073030058.1.
- LL-2,6-Diaminoheptanedioate + 2-Oxoglutarate -> L-Glutamate + H+ + H2O + 2,3,4,5-Tetrahydrodipicolinate in the cytosol. LL-diaminopimelate aminotransferase (EC 2.6.1.83), encoded by WP_073029796.1.
- N2-Acetyl-L-ornithine + L-Glutamate <-> N-Acetyl-L-glutamate + Ornithine in the cytosol. Ornithine transacetylase (EC 2.3.1.35), encoded by WP_073032136.1.
- ATP + CoA + 4-Hydroxyphenylacetate -> AMP + Diphosphate + 4 Hydroxyphenylacetyl CoA C29H42N7O18P3S in the cytosol. Phenylacetate-CoA ligase (hydroxyphenylacetate) (EC 6.2.1.-), encoded by WP_073029635.1 or WP_073029921.1.
- ATP + CoA + Indole 3 acetate -> AMP + Diphosphate + S-2-(indol-3-yl)acetyl-CoA in the cytosol. Phenylacetate-CoA ligase (indoleacetate), encoded by WP_073029635.1 or WP_073029921.1.
- Glyceraldehyde 3-phosphate + L-Glutamine + Alpha-D-Ribose 5-phosphate -> L-Glutamate + H+ + 3 H2O + Phosphate + Pyridoxal 5'-phosphate in the cytosol. Pyridoxal-5-phosphate synthase, encoded by WP_073026973.1 and WP_073026975.1.

Subsystem: Amino Acid Metabolism